Protein pupylation in Kribbella solani

Class: Protein modification. Proteins placed by automatic annotation (unreviewed entries).

Other members. Genes: pafA (HDA44_000043, A0A841DDW1)
